Dimethylallyl diphosphate biosynthesis in Dyella psychrodurans

Class: Isoprenoid biosynthesis. Proteins placed by automatic annotation (unreviewed entries).

Sub-pathway: dimethylallyl diphosphate from isopentenyl diphosphate
Step 1 of 1: isopentenyl-diphosphate Delta-isomerase (EC 5.3.3.2). Genes: idi (DWU99_12025, A0A370X4R3)
  isopentenyl diphosphate = dimethylallyl diphosphate [RHEA:23284]
